Dimethylallyl diphosphate biosynthesis in Streptomyces dioscori

Class: Isoprenoid biosynthesis. Proteins placed by automatic annotation (unreviewed entries).

Sub-pathway: dimethylallyl diphosphate from (2E)-4-hydroxy-3-methylbutenyl diphosphate
Step 1 of 1: 4-hydroxy-3-methylbut-2-enyl diphosphate reductase (EC 1.17.7.4). Genes: ispH (C6Y14_31310, A0A2P8PZF5)
  dimethylallyl diphosphate + 2 oxidized [2Fe-2S]-[ferredoxin] + H2O = (2E)-4-hydroxy-3-methylbut-2-enyl diphosphate + 2 reduced [2Fe-2S]-[ferredoxin] + 2 H(+) [RHEA:24825]
  isopentenyl diphosphate + 2 oxidized [2Fe-2S]-[ferredoxin] + H2O = (2E)-4-hydroxy-3-methylbut-2-enyl diphosphate + 2 reduced [2Fe-2S]-[ferredoxin] + 2 H(+) [RHEA:24488]

Sub-pathway: dimethylallyl diphosphate from isopentenyl diphosphate
Step 1 of 1: isopentenyl-diphosphate Delta-isomerase (EC 5.3.3.2). Genes: idi (C6Y14_29845, A0A2P8Q0D8)
  isopentenyl diphosphate = dimethylallyl diphosphate [RHEA:23284]
